Pathway: Peroxisome - Enterobacteriaceae bacterium S05
KEGG pathway ebu04146
Organism: Enterobacteriaceae bacterium S05 (Prokaryotes > Bacteria > Enterobacteria > unclassified Enterobacteriaceae)
Derived from the reference map by orthology, which does not show that the pathway is active here.
Class: Cellular Processes > Transport and catabolism

Peroxisomes are essential organelles that play a key role in redox signalling and lipid homeostasis. They contribute to many crucial metabolic processes such as fatty acid oxidation, biosynthesis of ether lipids and free radical detoxification. The biogenesis of peroxisomes starts with the early peroxins PEX3, PEX16 and PEX19 and proceeds via several steps. The import of membrane proteins into peroxisomes needs PEX19 for recognition, targeting and insertion via docking at PEX3. Matrix proteins in the cytosol are recognized by peroxisomal targeting signals (PTS) and transported to the docking complex at the peroxisomal membrane. Peroxisomes' deficiencies lead to severe and often fatal inherited peroxisomal disorders (PD). PDs are usually classified in two groups. The first group is disorders of peroxisome biogenesis which include Zellweger syndrome, and the second group is single peroxisomal enzyme deficiencies.

[Genes]
CUC76_24950: long-chain-fatty-acid--CoA ligase FadD [K01897; EC 6.2.1.3]
CUC76_14205: NAD(+) diphosphatase [K03426; EC 3.6.1.22]
CUC76_05535: isocitrate dehydrogenase (NADP(+)) [K00031; EC 1.1.1.42]
CUC76_04515: catalase HPII [K03781; EC 1.11.1.6]
CUC76_01180: superoxide dismutase [Cu-Zn] SodC2 [K04565; EC 1.15.1.1]
CUC76_01130: superoxide dismutase [Fe] [K04564; EC 1.15.1.1]
CUC76_15030: superoxide dismutase [Mn] [K04564; EC 1.15.1.1]
